Sulfur metabolism in Acromyrmex echinatior

Class: Energy metabolism. Proteins placed by automatic annotation (unreviewed entries).

Other members. Genes: G5I_06816 (F4WLY3)
